Protoheme biosynthesis in Deinococcus radiodurans R1 = ATCC 13939 = DSM 20539

Class: Porphyrin-containing compound metabolism. Proteins placed by automatic annotation (unreviewed entries).

Member: coproporphyrinogen III oxidase (coproporphyrin-forming) (EC 1.3.3.15). Genes: DR_1130 (Q9RV99)
  coproporphyrinogen III + 3 O2 = coproporphyrin III + 3 H2O2 [RHEA:43436]
